# Fructose and mannose metabolism - Paradevosia tibetensis
KEGG pathway yti00051
Organism: Paradevosia tibetensis (Prokaryotes > Bacteria > Alphaproteobacteria > Paradevosia)
Projected from a reference pathway through KEGG orthologs, so not all of it need apply to this organism.
Class: Metabolism > Carbohydrate metabolism

[GDP-Man biosynthesis, Man => GDP-Man (module M01015, partly present)]
1) D-Mannose => D-Mannose 6-phosphate. Reaction R01326. No gene is listed for this step.
2) D-Mannose 6-phosphate <=> D-Mannose 1-phosphate (R01818, EC 5.4.2.8). Catalysed by phosphomannomutase: FNA67_15245.
3) D-Mannose 1-phosphate => GDP-mannose. GTP + D-Mannose 1-phosphate <=> Diphosphate + GDP-mannose (R00885, EC 2.7.7.13). Catalysed by mannose-1-phosphate guanylyltransferase: FNA67_09145.

[Further reactions]
  D-Fructose 6-phosphate => D-Fructose 1,6-bisphosphate. ATP + D-Fructose 6-phosphate <=> ADP + D-Fructose 1,6-bisphosphate (R00756, EC 2.7.1.11). Catalysed by 6-phosphofructokinase 2: FNA67_12325.
  D-Fructose 1,6-bisphosphate => D-Fructose 6-phosphate. D-Fructose 1,6-bisphosphate + H2O <=> D-Fructose 6-phosphate + Orthophosphate (R00762, EC 3.1.3.11). Catalysed by fructose-1,6-bisphosphatase I: FNA67_07055; fructose-1,6-bisphosphatase II / sedoheptulose-1,7-bisphosphatase: glpX (FNA67_09870).
  D-Fructose 1,6-bisphosphate <=> D-Glyceraldehyde 3-phosphate. D-Fructose 1,6-bisphosphate <=> Glycerone phosphate + D-Glyceraldehyde 3-phosphate (R01068, EC 4.1.2.13). Catalysed by fructose-bisphosphate aldolase, class I: FNA67_18040; fructose-bisphosphate aldolase, class II: fba (FNA67_07070); fructose-bisphosphate aldolase, class I: FNA67_12330.
  D-Glyceraldehyde 3-phosphate <=> Glycerone phosphate (R01015, EC 5.3.1.1). Catalysed by triosephosphate isomerase (TIM): FNA67_10210.
  D-Fructose 1-phosphate <=> Glycerone phosphate + D-Glyceraldehyde (R02568, EC 4.1.2.13). Catalysed by fructose-bisphosphate aldolase, class I: FNA67_18040; fructose-bisphosphate aldolase, class II: fba; fructose-bisphosphate aldolase, class I: FNA67_12330.
  D-Mannose => D-Mannose 6-phosphate. Protein N(pi)-phospho-L-histidine + D-Mannose <=> Protein histidine + D-Mannose 6-phosphate (R02630, EC 2.7.1.191). Catalysed by mannose PTS system EIIA component: FNA67_01505.
  L-Rhamnose <=> L-Rhamnulose (R02437, EC 5.3.1.14). Catalysed by L-rhamnose isomerase / sugar isomerase: rhaI (FNA67_01530).
  2-Dehydro-3-deoxy-L-rhamnonate => 2,4-Diketo-3-deoxy-L-fuconate. 2-Dehydro-3-deoxy-L-rhamnonate + NAD+ <=> 2,4-Diketo-3-deoxy-L-fuconate + NADH + H+ (R11339, EC 1.1.1.401). Catalysed by 2-dehydro-3-deoxy-L-rhamnonate dehydrogenase (NAD+): FNA67_09780.
  2,4-Diketo-3-deoxy-L-fuconate => (S)-Lactate. 2,4-Diketo-3-deoxy-L-fuconate + H2O <=> (S)-Lactate + Pyruvate (R10691, EC 3.7.1.26). Catalysed by 2,4-didehydro-3-deoxy-L-rhamnonate hydrolase: FNA67_17080.
  alpha-D-Glucose <=> D-Fructose (R00878, EC 5.3.1.5). Catalysed by xylose isomerase: xylA (FNA67_21575).
  L-Fucose => L-Fucono-1,5-lactone. L-Fucose + NAD+ <=> L-Fucono-1,5-lactone + NADH + H+ (R08926, EC 1.1.1.122). Catalysed by D-threo-aldose 1-dehydrogenase: FNA67_03535, FNA67_14070.
  L-Fuconate => 2-Dehydro-3-deoxy-L-fuconate. L-Fuconate <=> 2-Dehydro-3-deoxy-L-fuconate + H2O (R03688, EC 4.2.1.68). Catalysed by L-fuconate dehydratase: FNA67_19535.
  2-Dehydro-3-deoxy-L-fuconate => 2,4-Diketo-3-deoxy-L-fuconate. 2-Dehydro-3-deoxy-L-fuconate + NAD+ <=> 2,4-Diketo-3-deoxy-L-fuconate + NADH + H+ (R10690, EC 1.1.1.434). Catalysed by 2-dehydro-3-deoxy-L-fuconate 4-dehydrogenase: FNA67_19540.
  Mannitol <=> D-Fructose. Mannitol + NAD+ <=> D-Fructose + NADH + H+ (R00868, EC 1.1.1.67). Catalysed by mannitol 2-dehydrogenase: FNA67_08035, FNA67_06280.
